AGORA2 Collinsella stercoris DSM 13279: Nucleotide salvage pathway
Organism: Collinsella stercoris DSM 13279
4 reactions and 4 genes.

1. Adenine Phosphoribosyltransferase, EC 2.4.2.7, 2.4.2.8
   Adenine + 5-Phospho-alpha-D-ribose 1-diphosphate → AMP + Diphosphate  (cytosol)
   Genes: 445975.6.peg.1034

2. Guanine Phosphoribosyltransferase, EC 2.4.2.22, 2.4.2.7, 2.4.2.8
   Guanine + 5-Phospho-alpha-D-ribose 1-diphosphate → GMP + Diphosphate  (cytosol)
   Genes: 445975.6.peg.583

3. Hypoxanthine Phosphoribosyltransferase (Hypoxanthine), EC 2.4.2.8
   Hypoxanthine + 5-Phospho-alpha-D-ribose 1-diphosphate → IMP + Diphosphate  (cytosol)
   Genes: 445975.6.peg.583

4. uracil phosphoribosyltransferase, EC 2.4.2.9
   5-Phospho-alpha-D-ribose 1-diphosphate + uracil → Diphosphate + UMP  (cytosol)
   Genes: 445975.6.peg.1274 or (445975.6.peg.1274 and 445975.6.peg.1504)

Genes: 445975.6.peg.1034, 445975.6.peg.583, 445975.6.peg.1274, 445975.6.peg.1504